A KEGG organism pathway
Organism: Amygdalobacter nucleatus (Prokaryotes > Bacteria > Clostridia > Amygdalobacter)
The steps and any description are KEGG's general ones. This genome's genes are matched to them by orthology.

Genes
* PYS63_06435: hypothetical protein [K01195; EC 3.2.1.31]
* PYS63_00455: alpha-L-fucosidase [K01206; EC 3.2.1.51]
* PYS63_01490: alpha-L-fucosidase [K01206; EC 3.2.1.51]
* PYS63_04585: alpha-L-fucosidase [K01206; EC 3.2.1.51]
* PYS63_03000: N(4)-(beta-N-acetylglucosaminyl)-L-asparaginase [K01444; EC 3.5.1.26]

This pathway is Lysosome - Amygdalobacter nucleatus.
KEGG pathway anq04142
Class: Cellular Processes > Transport and catabolism
